Pentose phosphate pathway in Anaeromyxobacter dehalogenans 2CP 1
Subsystem of EMBL GEMs Anaeromyxobacter dehalogenans 2CP 1, a genome-scale metabolic model of Anaeromyxobacter dehalogenans 2CP 1. It holds 12 reactions and 9 genes.
The model file names no subsystems; reactions are grouped by the subsystem or pathway that their identifiers have in BiGG, VMH, KEGG or MetaCyc, so a group may be only a fragment of its pathway.

1. Glucose 6-phosphate dehydrogenase (G6PDH2r), EC 1.1.1.49
   D-Glucose 6-phosphate + Nicotinamide adenine dinucleotide phosphate ⇌ 6-phospho-D-glucono-1,5-lactone + H+ + Nicotinamide adenine dinucleotide phosphate - reduced  (cytosol)
   Genes: WP_012633642.1

2. 6-phosphogluconolactonase (PGL), EC 3.1.1.31
   6-phospho-D-glucono-1,5-lactone + H2O → 6-Phospho-D-gluconate + H+  (cytosol)
   Genes: WP_012633641.1

3. Phosphogluconate dehydrogenase (GND), EC 1.1.1.44
   6-Phospho-D-gluconate + Nicotinamide adenine dinucleotide phosphate → CO2 + Nicotinamide adenine dinucleotide phosphate - reduced + D-Ribulose 5-phosphate  (cytosol)
   Genes: WP_012633643.1

4. Ribulose 5-phosphate 3-epimerase (RPE), EC 5.1.3.1
   D-Ribulose 5-phosphate ⇌ D-Xylulose 5-phosphate  (cytosol)
   Genes: WP_012528040.1

5. Transketolase (TKT1), EC 2.2.1.1
   Alpha-D-Ribose 5-phosphate + D-Xylulose 5-phosphate ⇌ Glyceraldehyde 3-phosphate + Sedoheptulose 7-phosphate  (cytosol)
   Genes: WP_012631726.1

6. Transaldolase (TALA), EC 2.2.1.2
   Glyceraldehyde 3-phosphate + Sedoheptulose 7-phosphate ⇌ D-Erythrose 4-phosphate + D-Fructose 6-phosphate  (cytosol)
   Genes: WP_015935239.1

7. Transketolase (TKT2), EC 2.2.1.1
   D-Erythrose 4-phosphate + D-Xylulose 5-phosphate ⇌ D-Fructose 6-phosphate + Glyceraldehyde 3-phosphate  (cytosol)
   Genes: WP_012631726.1

8. Phosphofructokinase (s7p) (PFK_3), EC 2.7.1.11
   ATP + Sedoheptulose 7-phosphate → ADP + H+ + Sedoheptulose 1,7-bisphosphate  (cytosol)
   Genes: WP_012525837.1

9. Sedoheptulose-bisphosphatase (SBP), EC 3.1.3.37
   H2O + Sedoheptulose 1,7-bisphosphate → Phosphate + Sedoheptulose 7-phosphate  (cytosol)
   Genes: WP_012633480.1

10. Ribose-5-phosphate isomerase (RPI), EC 5.3.1.6
   Alpha-D-Ribose 5-phosphate ⇌ D-Ribulose 5-phosphate  (cytosol)
   Genes: WP_012634007.1

11. Glucose 6 phosphate isomerase (G6PI), EC 5.3.1.9
   D-Glucose 6-phosphate ⇌ Beta D glucose 6 phosphate  (cytosol)

12. Beta-D-Glucose-6-phosphate NADP+ 1-oxoreductase (G6PBDH), EC 1.1.1.49
   Nicotinamide adenine dinucleotide phosphate + Beta D glucose 6 phosphate → 6-phospho-D-glucono-1,5-lactone + H+ + Nicotinamide adenine dinucleotide phosphate - reduced  (cytosol)
   Genes: WP_012633642.1